# Cellular respiration > oxidative phosphorylation > ATP synthase complex > assembly > chaperone (ATP10)

Organism: Arabidopsis thaliana
Source: MapMan bin assignment (MapMan store resource 532)

Genes assigned to this bin (1):
- AT1G08220 (ATPase complex subunit)

Identifier: 2.4.6.3.1
Parent bin: Cellular respiration > oxidative phosphorylation > ATP synthase complex > assembly
